Oxidative phosphorylation in Jannaschia aquimarina

Class: Energy metabolism. Proteins placed by automatic annotation (unreviewed entries).

Member: cytochrome-c oxidase (EC 7.1.1.9). Genes: jaqu_23840 (A0A0D1CMU0)
  4 Fe(II)-[cytochrome c] + O2 + 8 H(+)(in) = 4 Fe(III)-[cytochrome c] + 2 H2O + 4 H(+)(out) [RHEA:11436]
Other members. Genes: ccoP (jaqu_23810, A0A0D1EEH2)
